# Glycerolipid metabolism - Pantoea vagans C9-1
KEGG pathway pva00561
Organism: Pantoea vagans C9-1 (Prokaryotes > Bacteria > Enterobacteria > Pantoea)
The steps and any description are KEGG's general ones. This genome's genes are matched to them by orthology.
Class: Metabolism > Lipid metabolism

Reactions:
* sn-Glycerol 3-phosphate => 1-Acyl-sn-glycerol 3-phosphate. sn-Glycerol 3-phosphate + Acyl-CoA <=> 1-Acyl-sn-glycerol 3-phosphate + CoA (R00851, EC 2.3.1.15). Catalysed by glycerol-3-phosphate O-acyltransferase: plsB (Pvag_3512).
* 1-Acyl-sn-glycerol 3-phosphate => Phosphatidate. Phosphatidate + CoA <=> 1-Acyl-sn-glycerol 3-phosphate + Acyl-CoA (R02241, EC 2.3.1.51). Catalysed by 1-acyl-sn-glycerol-3-phosphate acyltransferase: plsC (Pvag_2639).
* Glycerol => sn-Glycerol 3-phosphate. ATP + Glycerol <=> ADP + sn-Glycerol 3-phosphate (R00847, EC 2.7.1.30). Catalysed by glycerol kinase: glpk1 (Pvag_1006), glpk3 (Pvag_3152).
* Acyl phosphate + sn-Glycerol 3-phosphate => 1-Acyl-sn-glycerol 3-phosphate. Acyl phosphate + sn-Glycerol 3-phosphate <=> 1-Acyl-sn-glycerol 3-phosphate + Orthophosphate (R12241, EC 2.3.1.275). Catalysed by acyl phosphate:glycerol-3-phosphate acyltransferase: ygiH (Pvag_2664).
* 1,2-Diacyl-sn-glycerol => Phosphatidate. ATP + 1,2-Diacyl-sn-glycerol <=> ADP + Phosphatidate (R02240, EC 2.7.1.107). Catalysed by diacylglycerol kinase (ATP): dgkA (Pvag_3513).
* Glycerol <=> Glycerone. Glycerol + NAD+ <=> Glycerone + NADH + H+ (R01034, EC 1.1.1.6). Catalysed by glycerol dehydrogenase: glda1 (Pvag_1678).
* Glycerone => Glycerone phosphate. ATP + Glycerone <=> ADP + Glycerone phosphate (R01011, EC 2.7.1.29). Catalysed by glycerone kinase: dhbK (Pvag_pPag30187).
* D-Glyceraldehyde <=> D-Glycerate. D-Glyceraldehyde + NAD+ + H2O <=> D-Glycerate + NADH + H+ (R01752, EC 1.2.1.3). Catalysed by aldehyde dehydrogenase (NAD+): aldH (Pvag_1888).
* D-Glycerate => 2-Phospho-D-glycerate. D-Glycerate + ATP <=> 2-Phospho-D-glycerate + ADP (R08572, EC 2.7.1.165). Catalysed by glycerate 2-kinase: yhaD (Pvag_2464); glycerate 2-kinase: hfr (Pvag_pPag30034).
* Glycerol <=> D-Glyceraldehyde. Glycerol + NADP+ <=> D-Glyceraldehyde + NADPH + H+ (R01041, EC 1.1.1.2). Catalysed by alcohol dehydrogenase (NADP+): adhc3 (Pvag_3528), yahK (Pvag_pPag30429).
* Acyl-[acyl-carrier protein] => Acyl phosphate. Acyl-[acyl-carrier protein] + Orthophosphate <=> Acyl phosphate + Acyl-carrier protein (R12240, EC 2.3.1.274). Catalysed by phosphate acyltransferase: plsX (Pvag_0891).
